A KEGG organism pathway
Organism: Xylophilus sp. GOD-11R (Prokaryotes > Bacteria > Betaproteobacteria > Xylophilus)
The steps and any description are KEGG's general ones. This genome's genes are matched to them by orthology.

[Reaction sequence 1]
1. Oxaloacetate + Propanoyl-CoA <=> 2-Methylcitrate. 2-Methylcitrate + CoA <=> Propanoyl-CoA + Oxaloacetate + H2O (R00931, EC 2.3.3.5). Catalysed by 2-methylcitrate synthase: prpC (R9X41_04475).
2. 2-Methylcitrate => 2-Methyl-trans-aconitate. 2-Methylcitrate <=> 2-Methyl-trans-aconitate + H2O (R11263, EC 4.2.1.117). Catalysed by 2-methylcitrate dehydratase (2-methyl-trans-aconitate forming): acnD (R9X41_04480).
3. 2-Methyl-trans-aconitate <=> (Z)-But-2-ene-1,2,3-tricarboxylate (R11264, EC 5.3.3.-). Catalysed by 2-methylaconitate isomerase: prpF (R9X41_04485).
Alternative to steps 2-3: 2-Methylcitrate => (Z)-But-2-ene-1,2,3-tricarboxylate. 2-Methylcitrate <=> (Z)-But-2-ene-1,2,3-tricarboxylate + H2O (R04424, EC 4.2.1.79). Catalysed by 2-methylcitrate dehydratase: R9X41_00425.
4. (Z)-But-2-ene-1,2,3-tricarboxylate <=> (2S,3R)-3-Hydroxybutane-1,2,3-tricarboxylate. (2S,3R)-3-Hydroxybutane-1,2,3-tricarboxylate <=> (Z)-But-2-ene-1,2,3-tricarboxylate + H2O (R04425, EC 4.2.1.99). Catalysed by aconitate hydratase 2 / 2-methylisocitrate dehydratase: acnB (R9X41_07765); aconitate hydratase A / 2-methylisocitrate dehydratase: R9X41_18060.
5. (2S,3R)-3-Hydroxybutane-1,2,3-tricarboxylate <=> Succinate. (2S,3R)-3-Hydroxybutane-1,2,3-tricarboxylate <=> Pyruvate + Succinate (R00409, EC 4.1.3.30). Catalysed by isocitrate/methylisocitrate lyase: aceA (R9X41_15460).
6. Succinate => Fumarate. Quinone + Succinate <=> Hydroquinone + Fumarate (R02164, EC 1.3.5.1). Catalysed by succinate dehydrogenase flavoprotein subunit: sdhA (R9X41_07725); succinate dehydrogenase iron-sulfur subunit: R9X41_07720; succinate dehydrogenase cytochrome b subunit: sdhC (R9X41_07735); succinate dehydrogenase membrane anchor subunit: sdhD (R9X41_07730).
7. Fumarate => (S)-Malate. (S)-Malate <=> Fumarate + H2O (R01082, EC 4.2.1.2). Catalysed by fumarate hydratase, class I: R9X41_07840; fumarate hydratase, class II: fumC (R9X41_07860).
8. (S)-Malate => Oxaloacetate. (S)-Malate + NAD+ <=> Oxaloacetate + NADH + H+ (R00342, EC 1.1.1.37). Catalysed by malate dehydrogenase: R9X41_07745. Alternatively: (S)-Malate + Quinone <=> Oxaloacetate + Hydroquinone (R00361, EC 1.1.5.4). Catalysed by malate dehydrogenase (quinone): mqo (R9X41_15510).

[Further reactions]
Propanoyl-CoA <=> Propenoyl-CoA. Electron-transferring flavoprotein + Propanoyl-CoA <=> Reduced electron-transferring flavoprotein + Propenoyl-CoA (R04432, EC 1.3.8.1). Catalysed by butyryl-CoA dehydrogenase: R9X41_17260.
Propenoyl-CoA <=> 3-Hydroxypropionyl-CoA. 3-Hydroxypropionyl-CoA <=> Propenoyl-CoA + H2O (R03045, EC 4.2.1.17). Catalysed by enoyl-CoA hydratase: R9X41_00475, R9X41_20815.
3-Oxopropanoate => Acetyl-CoA. 3-Oxopropanoate + CoA + NAD+ <=> Acetyl-CoA + CO2 + NADH + H+ (R00705, EC 1.2.1.18, 1.2.1.27). Catalysed by malonate-semialdehyde dehydrogenase (acetylating) / methylmalonate-semialdehyde dehydrogenase: R9X41_00635, R9X41_20820.
3-Oxopropanoate => Acetyl-CoA. 3-Oxopropanoate + CoA + NADP+ <=> Acetyl-CoA + CO2 + NADPH + H+ (R00706, EC 1.2.1.18). Catalysed by malonate-semialdehyde dehydrogenase (acetylating) / methylmalonate-semialdehyde dehydrogenase: R9X41_00635, R9X41_20820.
(R)-Methylmalonyl-CoA <=> Succinyl-CoA (R00833, EC 5.4.99.2). Catalysed by methylmalonyl-CoA mutase: scpA (R9X41_15855).
Propanoyl-CoA <=> Propionyladenylate. Propionyladenylate + CoA <=> AMP + Propanoyl-CoA (R00926, EC 6.2.1.1, 6.2.1.17). Catalysed by acetyl-CoA synthetase: acs (R9X41_07875); propionyl-CoA synthetase: R9X41_07515.
Propionyladenylate <=> Propanoate. ATP + Propanoate <=> Diphosphate + Propionyladenylate (R01354, EC 6.2.1.1, 6.2.1.17). Catalysed by acetyl-CoA synthetase: acs; propionyl-CoA synthetase: R9X41_07515.
Enzyme N6-(dihydrolipoyl)lysine => Enzyme N6-(lipoyl)lysine. Enzyme N6-(dihydrolipoyl)lysine + NAD+ <=> Enzyme N6-(lipoyl)lysine + NADH + H+ (R07618, EC 1.8.1.4). Catalysed by dihydrolipoyl dehydrogenase: lpdA (R9X41_07480), lpdA (R9X41_13095).
3-Oxopropanoate <=> beta-Alanine. L-Alanine + 3-Oxopropanoate <=> Pyruvate + beta-Alanine (R00907, EC 2.6.1.18). Catalysed by beta-alanine--pyruvate transaminase: R9X41_01220.
beta-Alanine <=> 3-Oxopropanoate. beta-Alanine + 2-Oxoglutarate <=> 3-Oxopropanoate + L-Glutamate (R00908, EC 2.6.1.19). Catalysed by 4-aminobutyrate aminotransferase: gabT (R9X41_23345).
Acetyl-CoA => Malonyl-CoA. ATP + Acetyl-CoA + HCO3- <=> ADP + Orthophosphate + Malonyl-CoA (R00742, EC 6.4.1.2). Catalysed by acetyl-CoA carboxylase, biotin carboxylase subunit: accC (R9X41_18765); acetyl-CoA carboxylase carboxyl transferase subunit alpha: R9X41_09785; acetyl-CoA carboxylase carboxyl transferase subunit beta: accD (R9X41_13270); acetyl-CoA carboxylase biotin carboxyl carrier protein: accB (R9X41_18770).
(S)-Methylmalonate semialdehyde => Propanoyl-CoA. (S)-Methylmalonate semialdehyde + CoA + NAD+ <=> Propanoyl-CoA + CO2 + NADH + H+ (R00935, EC 1.2.1.27). Catalysed by malonate-semialdehyde dehydrogenase (acetylating) / methylmalonate-semialdehyde dehydrogenase: R9X41_00635, R9X41_20820.
Succinate <=> Succinyl-CoA. ATP + Succinate + CoA <=> ADP + Orthophosphate + Succinyl-CoA (R00405, EC 6.2.1.5). Catalysed by succinyl-CoA synthetase alpha subunit: sucD (R9X41_22530); succinyl-CoA synthetase beta subunit: sucC (R9X41_22535).

[Compounds on the reference map, across all species]
Acetyl-CoA; Oxaloacetate; Succinate; Thiamin diphosphate; Malonyl-CoA; Succinyl-CoA; beta-Alanine; Propanoyl-CoA; 2-Oxobutanoate; Glycerone phosphate; Propanoate; (S)-Lactate; 3-Oxopropanoate; (S)-Lactaldehyde; Propanal; Acrylic acid; Methylglyoxal; Propane-1,2-diol; (S)-Methylmalonyl-CoA; Propynoate; Lactoyl-CoA; Propenoyl-CoA; 3-Hydroxypropanoate; (R)-Methylmalonyl-CoA; Methylmalonate; 2-Methylcitrate; beta-Alanyl-CoA; Propanoyl phosphate; (Z)-But-2-ene-1,2,3-tricarboxylate; (2S,3R)-3-Hydroxybutane-1,2,3-tricarboxylate; Hydroxyacetone; 3-Hydroxypropionyl-CoA; Propane-1-ol; Propionyladenylate; 2-Hydroxybutanoic acid; 3-Oxopropionyl-CoA; (S)-Methylmalonate semialdehyde; Enzyme N6-(lipoyl)lysine; Enzyme N6-(dihydrolipoyl)lysine; 2-(alpha-Hydroxypropyl)thiamine diphosphate; Enzyme N6-(S-propyldihydrolipoyl)lysine; 2-Methyl-trans-aconitate

This pathway is Propanoate metabolism - Xylophilus sp. GOD-11R.
KEGG pathway xyg00640
Class: Metabolism > Carbohydrate metabolism

[Modules complete in this genome]
Methylcitrate cycle (M00982)

[Related pathways]
Glycolysis / Gluconeogenesis; Citrate cycle (TCA cycle); Glycine, serine and threonine metabolism; Cysteine and methionine metabolism; Valine, leucine and isoleucine degradation; beta-Alanine metabolism; Pyruvate metabolism; C5-Branched dibasic acid metabolism; Pantothenate and CoA biosynthesis
